Protein translocation > nucleus > nucleocytoplasmic transport > karyopherin beta transport receptors > IMB5 import karyopherin
Ostreococcus lucimarinus, MapMan bin assignment (Mercator4 X4, Ensembl Plants 39)

Identifier: 23.5.1.2.5
Parent bin: Protein translocation > nucleus > nucleocytoplasmic transport > karyopherin beta transport receptors

Genes assigned to this bin (1):
- OSTLU_32968 (hypothetical protein)
